Organism: Helianthus annuus
Source: MapMan bin assignment (PLAZA 5.0)

4,6-dehydratase (1):
HanXRQChr11g0325961

Synthase (2):
HanXRQChr06g0170251, HanXRQChr15g0468821

MapMan bin: Carbohydrate metabolism > nucleotide sugar biosynthesis > GDP-L-fucose biosynthesis > de novo biosynthesis
Identifier: 3.13.2.1
Parent bin: Carbohydrate metabolism > nucleotide sugar biosynthesis > GDP-L-fucose biosynthesis
Child terms with annotated genes: Carbohydrate metabolism > nucleotide sugar biosynthesis > GDP-L-fucose biosynthesis > de novo biosynthesis > GDP-D-mannose 4,6-dehydratase (MUR1) (1); Carbohydrate metabolism > nucleotide sugar biosynthesis > GDP-L-fucose biosynthesis > de novo biosynthesis > GDP-L-fucose synthase (2)
